Urate degradation in Anser cygnoides

Class: Purine metabolism. Proteins placed by automatic annotation (unreviewed entries).

Sub-pathway: (S)-allantoin from urate
Step 1 of 3: factor independent urate hydroxylase (EC 1.7.3.3). Genes: ENSACDG00005018390.1 (A0A8B9IQF5)
  urate + O2 + H2O = 5-hydroxyisourate + H2O2 [RHEA:21368]
